L-methionine biosynthesis via salvage pathway in Oceaniferula marina

Class: Amino-acid biosynthesis. Proteins placed by automatic annotation (unreviewed entries).

Sub-pathway: S-methyl-5-thio-alpha-D-ribose 1-phosphate from S-methyl-5'-thioadenosine (phosphorylase route)
Step 1 of 1: S-methyl-5'-thioadenosine phosphorylase (EC 2.4.2.28). Genes: mtnP (HW115_04415, A0A851GCD5)
  S-methyl-5'-thioadenosine + phosphate = 5-(methylsulfanyl)-alpha-D-ribose 1-phosphate + adenine [RHEA:11852]
